Organism: Mycolicibacillus koreensis JCM 19956, genome GCF_010731835.1 (Actinomycetota); 13 of 15 orthologous groups of one pathway present.

- AccA, Acetyl-CoA carboxylase alpha subunit (COG0825; EC 6.4.1.2): G6N11_RS19165 (WP_085303112.1, 491 aa)
- AccC, Biotin carboxylase (COG0439; EC 6.3.4.14): G6N11_RS01235 (WP_234793995.1, 346 aa)
- AccD, Acetyl-CoA carboxylase beta subunit (COG0777; EC 6.4.1.2): G6N11_RS19165 (WP_085303112.1, 491 aa)
- FabD, Malonyl CoA-acyl carrier protein transacylase (COG0331; EC 2.3.1.39): G6N11_RS01245 (WP_085304340.1, 3095 aa), G6N11_RS02360 (WP_085302073.1, 302 aa)
- FabH, 3-oxoacyl-[acyl-carrier-protein] synthase III (COG0332; EC 2.3.1.41;EC 2.3.1.180): G6N11_RS11810 (WP_085301934.1, 1794 aa), G6N11_RS11895 (WP_069392422.1, 339 aa)
- FabG, 3-oxoacyl-[acyl-carrier-protein] reductase (COG1028; EC 1.1.1.100): G6N11_RS01210 (WP_069393589.1, 246 aa), G6N11_RS01400 (WP_163796998.1, 219 aa), G6N11_RS01900 (WP_163797002.1, 1016 aa), G6N11_RS02335 (WP_069391494.1, 249 aa), G6N11_RS03980 (WP_069391040.1, 223 aa), G6N11_RS05040 (WP_069392002.1, 250 aa), G6N11_RS08145 (WP_069392628.1, 289 aa), G6N11_RS08385 (WP_163797323.1, 1805 aa), G6N11_RS10050 (WP_069393330.1, 282 aa), G6N11_RS10295 (WP_085302582.1, 260 aa), G6N11_RS11080 (WP_197747553.1, 251 aa), G6N11_RS11525 (WP_234793941.1, 268 aa), G6N11_RS11805 (WP_085301936.1, 2560 aa), G6N11_RS11880 (WP_085301916.1, 274 aa), G6N11_RS13560 (WP_069390627.1, 244 aa), G6N11_RS13795 (WP_234793783.1, 268 aa), G6N11_RS14310 (WP_085303423.1, 458 aa), G6N11_RS14635 (WP_069393612.1, 261 aa), G6N11_RS14815 (WP_085304016.1, 260 aa), G6N11_RS14865 (WP_085304027.1, 286 aa), G6N11_RS15205 (WP_085305424.1, 258 aa), G6N11_RS15210 (WP_085305426.1, 285 aa), G6N11_RS17760 (WP_069393196.1, 264 aa), G6N11_RS17820 (WP_084228985.1, 258 aa), G6N11_RS17825 (WP_069393205.1, 302 aa), G6N11_RS17945 (WP_069393788.1, 260 aa), G6N11_RS18085 (WP_085304604.1, 302 aa), G6N11_RS18160 (WP_069393689.1, 273 aa), G6N11_RS18165 (WP_069393690.1, 285 aa), G6N11_RS18405 (WP_234793953.1, 275 aa), G6N11_RS18510 (WP_069392960.1, 254 aa), G6N11_RS19365 (WP_085303534.1, 263 aa), G6N11_RS20375 (WP_085304420.1, 254 aa), G6N11_RS20645 (WP_235671925.1, 1230 aa)
- FabI, Enoyl-[acyl-carrier-protein] reductase (COG0623; EC 1.3.1.9): G6N11_RS05035 (WP_085301735.1, 269 aa)
- FabB, 3-oxoacyl-[acyl-carrier-protein] synthase (COG0304; EC 2.3.1.41): G6N11_RS01245 (WP_085304340.1, 3095 aa), G6N11_RS02345 (WP_069391492.1, 420 aa), G6N11_RS02350 (WP_069391491.1, 416 aa)
- PaaJ, Acetyl-CoA acetyltransferase (COG0183; EC 2.3.1.9): G6N11_RS00075 (WP_069393667.1, 406 aa), G6N11_RS01215 (WP_264033407.1, 415 aa), G6N11_RS02900 (WP_005110545.1, 497 aa), G6N11_RS04240 (WP_085305042.1, 393 aa), G6N11_RS04535 (WP_197747582.1, 400 aa), G6N11_RS08160 (WP_069392630.1, 401 aa), G6N11_RS11030 (WP_085304897.1, 382 aa), G6N11_RS14305 (WP_069390743.1, 453 aa), G6N11_RS14370 (WP_085303412.1, 431 aa), G6N11_RS17770 (WP_109561775.1, 386 aa), G6N11_RS17855 (WP_069393210.1, 383 aa), G6N11_RS17890 (WP_069393217.1, 385 aa), G6N11_RS17980 (WP_069393780.1, 389 aa), G6N11_RS17985 (WP_085305217.1, 353 aa), G6N11_RS18970 (WP_069391305.1, 403 aa), G6N11_RS20055 (WP_069392541.1, 405 aa), G6N11_RS20350 (WP_069392525.1, 382 aa)
- FadB, 3-hydroxyacyl-CoA dehydrogenase (COG1250; EC 1.1.1.35): G6N11_RS00070 (WP_084229042.1, 705 aa), G6N11_RS12875 (WP_085303168.1, 284 aa), G6N11_RS18975 (WP_069391306.1, 710 aa)
- CaiD, Enoyl-CoA hydratase/carnithine racemase (COG1024; EC 4.2.1.17;EC 4.2.1.149): G6N11_RS00070 (WP_084229042.1, 705 aa), G6N11_RS02980 (WP_005086608.1, 255 aa), G6N11_RS03580 (WP_234806658.1, 262 aa), G6N11_RS03720 (WP_069390907.1, 257 aa), G6N11_RS03820 (WP_085302425.1, 225 aa), G6N11_RS03875 (WP_085302419.1, 252 aa), G6N11_RS04845 (WP_069392277.1, 269 aa), G6N11_RS05095 (WP_069391993.1, 283 aa), G6N11_RS05815 (WP_085303020.1, 272 aa), G6N11_RS08200 (WP_085302253.1, 253 aa), G6N11_RS11570 (WP_085301966.1, 254 aa), G6N11_RS11580 (WP_069392800.1, 311 aa), G6N11_RS11715 (WP_069392821.1, 231 aa), G6N11_RS16665 (WP_069393798.1, 277 aa), G6N11_RS17815 (WP_085304060.1, 251 aa), G6N11_RS18015 (WP_069393773.1, 262 aa), G6N11_RS18155 (WP_069393688.1, 301 aa), G6N11_RS18255 (WP_069393707.1, 260 aa), G6N11_RS18975 (WP_069391306.1, 710 aa), G6N11_RS19170 (WP_085303113.1, 243 aa), G6N11_RS19315 (WP_085303546.1, 329 aa), G6N11_RS19550 (WP_085303491.1, 271 aa), G6N11_RS20040 (WP_085305029.1, 258 aa), G6N11_RS20045 (WP_085305030.1, 347 aa), G6N11_RS20355 (WP_069392526.1, 266 aa), G6N11_RS20365 (WP_085304418.1, 265 aa)
- CaiA, Acyl-CoA dehydrogenase (COG1960; EC 1.3.99.-): G6N11_RS00085 (WP_069393669.1, 395 aa), G6N11_RS01205 (WP_085304334.1, 388 aa), G6N11_RS01220 (WP_069393588.1, 397 aa), G6N11_RS01370 (WP_085304362.1, 383 aa), G6N11_RS01730 (WP_069391597.1, 369 aa), G6N11_RS01735 (WP_069391614.1, 386 aa), G6N11_RS02065 (WP_085302139.1, 637 aa), G6N11_RS02500 (WP_069391599.1, 383 aa), G6N11_RS03005 (WP_005086601.1, 384 aa), G6N11_RS03095 (WP_005086582.1, 381 aa), G6N11_RS03115 (WP_005086577.1, 399 aa), G6N11_RS03600 (WP_069390892.1, 409 aa), G6N11_RS03605 (WP_085302447.1, 383 aa), G6N11_RS05430 (WP_085302929.1, 388 aa), G6N11_RS07815 (WP_069392577.1, 386 aa), G6N11_RS08140 (WP_069392627.1, 417 aa), G6N11_RS09270 (WP_085303360.1, 725 aa), G6N11_RS09595 (WP_085303845.1, 466 aa), G6N11_RS09600 (WP_069393737.1, 402 aa), G6N11_RS09635 (WP_085303833.1, 414 aa), G6N11_RS10290 (WP_085302581.1, 410 aa), G6N11_RS10375 (WP_085305738.1, 389 aa), G6N11_RS11045 (WP_085304895.1, 392 aa), G6N11_RS11050 (WP_234806791.1, 357 aa), G6N11_RS11250 (WP_085302000.1, 388 aa), G6N11_RS11585 (WP_085301964.1, 545 aa), G6N11_RS13565 (WP_085304285.1, 395 aa), G6N11_RS13660 (WP_069390645.1, 402 aa), G6N11_RS14170 (WP_069390721.1, 733 aa), G6N11_RS14285 (WP_069390740.1, 611 aa), G6N11_RS14430 (WP_085303397.1, 610 aa), G6N11_RS14495 (WP_234806799.1, 378 aa), G6N11_RS14500 (WP_085305092.1, 391 aa), G6N11_RS14510 (WP_085305090.1, 388 aa), G6N11_RS14845 (WP_085304020.1, 380 aa), G6N11_RS14850 (WP_085304022.1, 407 aa), G6N11_RS16770 (WP_085304938.1, 391 aa), G6N11_RS17660 (WP_069393179.1, 702 aa), G6N11_RS17675 (WP_069393182.1, 396 aa), G6N11_RS17735 (WP_085304076.1, 321 aa), G6N11_RS17740 (WP_069393192.1, 322 aa), G6N11_RS17745 (WP_069393193.1, 382 aa), G6N11_RS17755 (WP_085304072.1, 387 aa), G6N11_RS17870 (WP_085305794.1, 338 aa), G6N11_RS17875 (WP_085305792.1, 387 aa), G6N11_RS18070 (WP_085304603.1, 365 aa), G6N11_RS18075 (WP_069393884.1, 392 aa), G6N11_RS18195 (WP_069393696.1, 393 aa), G6N11_RS18260 (WP_069393712.1, 383 aa), G6N11_RS18265 (WP_069393708.1, 351 aa), G6N11_RS19555 (WP_069391381.1, 388 aa), G6N11_RS19570 (WP_085303486.1, 389 aa), G6N11_RS20315 (WP_069392519.1, 386 aa)
- AcpP, Acyl carrier protein (COG0236): G6N11_RS01930 (WP_085302155.1, 1160 aa), G6N11_RS02355 (WP_069391490.1, 100 aa), G6N11_RS11805 (WP_085301936.1, 2560 aa), G6N11_RS16485 (WP_085303902.1, 1805 aa), G6N11_RS20645 (WP_235671925.1, 1230 aa)
Not found in this genome: AccB (COG0511), FabA (COG0764)

Pathway or system: Fatty acids biosynthesis.
